Glycosylphosphatidylinositol-anchor biosynthesis in Galbula dea

Class: Glycolipid biosynthesis. Proteins placed by automatic annotation (unreviewed entries).

Member: phosphatidylinositol N-acetylglucosaminyltransferase (EC 2.4.1.198). Genes: Piga (GALDEA_R00725, A0A7K9SL32)
  a 1,2-diacyl-sn-glycero-3-phospho-(1D-myo-inositol) + UDP-N-acetyl-alpha-D-glucosamine = a 6-(N-acetyl-alpha-D-glucosaminyl)-1-(1,2-diacyl-sn-glycero-3-phospho)-1D-myo-inositol + UDP + H(+) [RHEA:14789]
Other members. Genes: Pign (GALDEA_R01431, A0A7K9SNR5), Pigs (GALDEA_R12443, A0A7K9SR25), Pigp (GALDEA_R08258, A0A7K9SSI5), Pigw (GALDEA_R11479, A0A7K9SSZ6), Pigc (GALDEA_R13570, A0A7K9ST68), Pigk (GALDEA_R00071, A0A7K9SUN5), Pigm (GALDEA_R05798, A0A7K9SVV2), Pigv (GALDEA_R06706, A0A7K9SWN3), Pigl (GALDEA_R06913, A0A7K9T6M8), Pigf (GALDEA_R12508, A0A7K9T9T3), Pigx (GALDEA_R11025, A0A7K9TE73), Pigh (GALDEA_R14502, A0A7K9TFJ6), Pigo (GALDEA_R13253, A0A7K9TGV2), Pigu (GALDEA_R07195, A0A7K9TIM3), Pigg (GALDEA_R13531, A0A7K9TL66)
